Lipoprotein biosynthesis (diacylglyceryl transfer) in Microbacterium oryzae

Class: Protein modification. Proteins placed by automatic annotation (unreviewed entries).

Member: phosphatidylglycerol--prolipoprotein diacylglyceryl transferase (EC 2.5.1.145). Genes: lgt (D7D94_03785, A0A6I6E503)
  L-cysteinyl-[prolipoprotein] + a 1,2-diacyl-sn-glycero-3-phospho-(1'-sn-glycerol) = an S-1,2-diacyl-sn-glyceryl-L-cysteinyl-[prolipoprotein] + sn-glycerol 1-phosphate + H(+) [RHEA:56712]
